Pathway: beta-Alanine metabolism - Paraburkholderia hospita
KEGG pathway phs00410
Organism: Paraburkholderia hospita (Prokaryotes > Bacteria > Betaproteobacteria > Paraburkholderia)
Derived from the reference map by orthology, which does not show that the pathway is active here.
Class: Metabolism > Metabolism of other amino acids

[Pyrimidine degradation, uracil => beta-alanine, thymine => 3-aminoisobutanoate (module M00046, complete in this genome)]
Step 1: Uracil <=> 5,6-Dihydrouracil. 5,6-Dihydrouracil + NAD+ <=> Uracil + NADH + H+ (R00977, EC 1.3.1.1). Catalysed by dihydropyrimidine dehydrogenase (NAD+) subunit PreT: C2L64_05460; dihydropyrimidine dehydrogenase (NAD+) subunit PreA: C2L64_05465.
Step 2: 5,6-Dihydrouracil <=> 3-Ureidopropionate. 5,6-Dihydrouracil + H2O <=> 3-Ureidopropionate (R02269, EC 3.5.2.2). Catalysed by dihydropyrimidinase: hydA (C2L64_05475).
Step 3: 3-Ureidopropionate <=> beta-Alanine. 3-Ureidopropionate + H2O <=> beta-Alanine + CO2 + Ammonia (R00905, EC 3.5.1.6). Catalysed by beta-ureidopropionase / N-carbamoyl-L-amino-acid hydrolase: C2L64_41980, C2L64_05455, C2L64_39530, C2L64_19420.
Step 4: New starting compound: Thymine => (R)-5,6-Dihydrothymine. (R)-5,6-Dihydrothymine + NAD+ <=> Thymine + NADH + H+ (R11026, EC 1.3.1.1). Catalysed by dihydropyrimidine dehydrogenase (NAD+) subunit PreT: C2L64_05460; dihydropyrimidine dehydrogenase (NAD+) subunit PreA: C2L64_05465.
Step 5: (R)-5,6-Dihydrothymine => (R)-3-Ureidoisobutyrate. (R)-5,6-Dihydrothymine + H2O <=> (R)-3-Ureidoisobutyrate (R03055, EC 3.5.2.2). Catalysed by dihydropyrimidinase: hydA.
Step 6: (R)-3-Ureidoisobutyrate => (R)-3-Amino-2-methylpropanoate. (R)-3-Ureidoisobutyrate + H2O <=> (R)-3-Amino-2-methylpropanoate + CO2 + Ammonia (R04666, EC 3.5.1.6). Catalysed by beta-ureidopropionase / N-carbamoyl-L-amino-acid hydrolase: C2L64_41980, C2L64_05455, C2L64_39530, C2L64_19420.

[Further reactions]
- Propanoyl-CoA <=> Propenoyl-CoA. Electron-transferring flavoprotein + Propanoyl-CoA <=> Reduced electron-transferring flavoprotein + Propenoyl-CoA (R04432, EC 1.3.8.1). Catalysed by butyryl-CoA dehydrogenase: C2L64_01140.
- Propenoyl-CoA <=> 3-Hydroxypropionyl-CoA. 3-Hydroxypropionyl-CoA <=> Propenoyl-CoA + H2O (R03045, EC 4.2.1.17). Catalysed by enoyl-CoA hydratase: C2L64_16025, C2L64_51885.
- 3-Oxopropanoate => Acetyl-CoA. 3-Oxopropanoate + CoA + NAD+ <=> Acetyl-CoA + CO2 + NADH + H+ (R00705, EC 1.2.1.18, 1.2.1.27). Catalysed by malonate-semialdehyde dehydrogenase (acetylating) / methylmalonate-semialdehyde dehydrogenase: mmsA (C2L64_28075), mmsA (C2L64_41130), mmsA (C2L64_18035), mmsA (C2L64_41745).
- 3-Oxopropanoate => Acetyl-CoA. 3-Oxopropanoate + CoA + NADP+ <=> Acetyl-CoA + CO2 + NADPH + H+ (R00706, EC 1.2.1.18). Catalysed by malonate-semialdehyde dehydrogenase (acetylating) / methylmalonate-semialdehyde dehydrogenase: mmsA.
- 3-Oxopropanoate <=> beta-Alanine. L-Alanine + 3-Oxopropanoate <=> Pyruvate + beta-Alanine (R00907, EC 2.6.1.18). Catalysed by beta-alanine--pyruvate transaminase: C2L64_19840.
- beta-Alanine <=> 3-Oxopropanoate. beta-Alanine + 2-Oxoglutarate <=> 3-Oxopropanoate + L-Glutamate (R00908, EC 2.6.1.19). Catalysed by 4-aminobutyrate aminotransferase: C2L64_21475.
- beta-Alanine => Pantothenate. ATP + (R)-Pantoate + beta-Alanine <=> AMP + Diphosphate + Pantothenate (R02473, EC 6.3.2.1). Catalysed by pantoate--beta-alanine ligase: C2L64_12350.
- L-Aspartate => beta-Alanine. L-Aspartate <=> beta-Alanine + CO2 (R00489, EC 4.1.1.11). Catalysed by aspartate 1-decarboxylase: C2L64_12355.
- 3-Aminopropanal => beta-Alanine. 3-Aminopropanal + NAD+ + H2O <=> beta-Alanine + NADH + H+ (R00904, EC 1.2.1.3). Catalysed by aldehyde dehydrogenase (NAD+): C2L64_28275, C2L64_36850, C2L64_36935, C2L64_22095, C2L64_29005, C2L64_12210, C2L64_40195, C2L64_10855, C2L64_06900, C2L64_28370, C2L64_27945.
- 4-Aminobutyraldehyde => 4-Aminobutanoate. 4-Aminobutyraldehyde + NAD+ + H2O <=> 4-Aminobutanoate + NADH + H+ (R02549, EC 1.2.1.3). Catalysed by aldehyde dehydrogenase (NAD+): C2L64_28275, C2L64_36850, C2L64_36935, C2L64_22095, C2L64_29005, C2L64_12210, C2L64_40195, C2L64_10855, C2L64_06900, C2L64_28370, C2L64_27945.

[Modules complete in this genome]
- Pyrimidine degradation, uracil => beta-alanine, thymine => 3-aminoisobutanoate (M00046)
